Pathway: Arginine and proline metabolism - Macrobrachium nipponense (oriental river prawn)
KEGG pathway mnz00330
Organism: Macrobrachium nipponense (oriental river prawn) (Eukaryotes > Animals > other Arthropods > Crustaceans)
Genes are placed on KEGG's reference pathway by orthology. The organism may not use every step.
Class: Metabolism > Amino acid metabolism

Proline metabolism (module M00972, complete in this genome)
Step 1: L-Ornithine <=> L-Glutamate 5-semialdehyde. L-Ornithine + 2-Oxoglutarate <=> L-Glutamate 5-semialdehyde + L-Glutamate (R00667, EC 2.6.1.13). Catalysed by ornithine--oxo-acid transaminase: Oat (135221816).
Step 2: L-Glutamate 5-semialdehyde <=> (S)-1-Pyrroline-5-carboxylate. L-Glutamate 5-semialdehyde <=> (S)-1-Pyrroline-5-carboxylate + H2O (R03314). Non-enzymatic.
Step 3: (S)-1-Pyrroline-5-carboxylate <=> L-Proline. L-Proline + NAD+ <=> (S)-1-Pyrroline-5-carboxylate + NADH + H+ (R01248, EC 1.5.1.2). Catalysed by pyrroline-5-carboxylate reductase: P5cr (135201726), P5cr-2 (135216982). Alternatively: L-Proline + NADP+ <=> (S)-1-Pyrroline-5-carboxylate + NADPH + H+ (R01251, EC 1.5.1.2). Catalysed by pyrroline-5-carboxylate reductase: P5cr, P5cr-2.
Step 4: L-Proline => (S)-1-Pyrroline-5-carboxylate. L-Proline + Quinone <=> (S)-1-Pyrroline-5-carboxylate + Hydroquinone (R01253, EC 1.5.5.2). Catalysed by proline dehydrogenase: 135203640.

Proline biosynthesis, glutamate => proline (module M00015, complete in this genome)
Step 1: L-Glutamate => L-Glutamyl 5-phosphate. ATP + L-Glutamate <=> ADP + L-Glutamyl 5-phosphate (R00239, EC 2.7.2.11). Catalysed by delta-1-pyrroline-5-carboxylate synthetase: P5CS (135216577).
Step 2: L-Glutamyl 5-phosphate => L-Glutamate 5-semialdehyde. L-Glutamate 5-semialdehyde + Orthophosphate + NADP+ <=> L-Glutamyl 5-phosphate + NADPH + H+ (R03313, EC 1.2.1.41). Catalysed by delta-1-pyrroline-5-carboxylate synthetase: P5CS.
Step 3: L-Glutamate 5-semialdehyde <=> (S)-1-Pyrroline-5-carboxylate. L-Glutamate 5-semialdehyde <=> (S)-1-Pyrroline-5-carboxylate + H2O (R03314). Non-enzymatic.
Step 4: (S)-1-Pyrroline-5-carboxylate <=> L-Proline. Reaction R01251 (P5cr, P5cr-2), as in step 3 of module M00972.

Polyamine biosynthesis, arginine => ornithine => putrescine (module M00134, complete in this genome)
Step 1: L-Arginine => L-Ornithine. L-Arginine + H2O <=> L-Ornithine + Urea (R00551, EC 3.5.3.1). Catalysed by arginase: 135194851.
Step 2: L-Ornithine => Putrescine. L-Ornithine <=> Putrescine + CO2 (R00670, EC 4.1.1.17). Catalysed by ornithine decarboxylase: 135201012, 135224703, 135197957.

Polyamine biosynthesis, arginine => agmatine => putrescine => spermidine (module M00133, partly present)
Step 1: L-Arginine => Agmatine. Reaction R00566. No gene is listed for this step.
Step 2: Agmatine => Putrescine. Reaction R01157. No gene is listed for this step.
Step 3: New starting compound: S-Adenosyl-L-methionine => S-Adenosylmethioninamine. S-Adenosyl-L-methionine + H+ <=> S-Adenosylmethioninamine + CO2 (R00178, EC 4.1.1.50). Catalysed by S-adenosylmethionine decarboxylase: SamDC (135197153).
Step 4: S-Adenosylmethioninamine + Putrescine => Spermidine. S-Adenosylmethioninamine + Putrescine <=> 5'-Methylthioadenosine + Spermidine (R01920, EC 2.5.1.16). Catalysed by spermidine synthase: SpdS (135227151).

Further reactions
- N4-Acetylaminobutanal => 4-Acetamidobutanoate. N4-Acetylaminobutanal + NAD+ + H2O <=> 4-Acetamidobutanoate + NADH + H+ (R05050, EC 1.2.1.3). Catalysed by aldehyde dehydrogenase (NAD+): 135199003, 135213792, Aldh (135197990); aldehyde dehydrogenase family 9 member A1: 135226539; aldehyde dehydrogenase family 7 member A1: Aldh7A1 (135209160).
- Creatine => Phosphocreatine. ATP + Creatine <=> ADP + Phosphocreatine (R01881, EC 2.7.3.2). Catalysed by creatine kinase: 135218258, 135218294.
- L-Glutamate 5-semialdehyde => L-Glutamate. L-Glutamate 5-semialdehyde + NADP+ + H2O <=> L-Glutamate + NADPH + H+ (R13148, EC 1.2.1.88). Catalysed by 1-pyrroline-5-carboxylate dehydrogenase: 135223649.
- L-Arginine => L-Arginine phosphate. ATP + L-Arginine <=> ADP + L-Arginine phosphate (R00554, EC 2.7.3.3). Catalysed by arginine kinase: 135214828, 135217892, 135218934.
- L-Arginine => N(omega)-Hydroxyarginine. L-Arginine + Oxygen + NADPH + H+ <=> N(omega)-Hydroxyarginine + NADP+ + H2O (R00558, EC 1.14.13.39). Catalysed by nitric-oxide synthase, brain: 135208562, 135208564, 135208569, Nos (135225877).
- N(omega)-Hydroxyarginine => Nitric oxide. NADPH + 2 N(omega)-Hydroxyarginine + 2 Oxygen + H+ <=> NADP+ + 2 Nitric oxide + 2 L-Citrulline + 2 H2O (R00111, EC 1.14.13.39). Catalysed by nitric-oxide synthase, brain: 135208562, 135208564, 135208569, Nos.
- 4-Guanidinobutanoate <=> 4-Aminobutanoate. 4-Guanidinobutanoate + H2O <=> 4-Aminobutanoate + Urea (R01990, EC 3.5.3.7). Catalysed by taurocyamine/4-guanidinobutanoate/3-guanidinopropanoate hydrolase: 135213857.
- 4-Aminobutanoate => Homocarnosine. Homocarnosine + H2O <=> 4-Aminobutanoate + L-Histidine (R01992, EC 3.4.13.18). Catalysed by cytosolic nonspecific dipeptidase: Cndp2 (135197108).
- 4-Aminobutyraldehyde => 4-Aminobutanoate. 4-Aminobutyraldehyde + NADP+ + H2O <=> 4-Aminobutanoate + NADPH + H+ (R01986, EC 1.2.1.3). Catalysed by aldehyde dehydrogenase (NAD+): 135199003, 135213792, Aldh; aldehyde dehydrogenase family 9 member A1: 135226539; aldehyde dehydrogenase family 7 member A1: Aldh7A1.
- 4-Aminobutyraldehyde => 4-Aminobutanoate. 4-Aminobutyraldehyde + NAD+ + H2O <=> 4-Aminobutanoate + NADH + H+ (R02549, EC 1.2.1.3). Catalysed by aldehyde dehydrogenase (NAD+): 135199003, 135213792, Aldh; aldehyde dehydrogenase family 9 member A1: 135226539; aldehyde dehydrogenase family 7 member A1: Aldh7A1.
- Putrescine => N-Acetylputrescine. Acetyl-CoA + Putrescine <=> CoA + N-Acetylputrescine (R01154, EC 2.3.1.57). Catalysed by diamine N-acetyltransferase: 135213146, 135213148, 135209497, 135209563.
- S-Adenosylmethioninamine + Spermidine => Spermine. S-Adenosylmethioninamine + Spermidine <=> 5'-Methylthioadenosine + Spermine (R02869, EC 2.5.1.22). Catalysed by spermine synthase: Sms (135201414).
- Spermine => Spermidine. Spermine + Oxygen + H2O <=> Spermidine + 3-Aminopropanal + Hydrogen peroxide (R09076, EC 1.5.3.16). Catalysed by spermine oxidase: 135213414, 135214764, 135206651, 135196752, 135196899, 135196900, 135196943, 135226414.
- L-Glutamate 5-semialdehyde => L-Glutamate. L-Glutamate 5-semialdehyde + NAD+ + H2O <=> L-Glutamate + NADH + H+ (R00245, EC 1.2.1.88). Catalysed by 1-pyrroline-5-carboxylate dehydrogenase: 135223649.
- (S)-1-Pyrroline-5-carboxylate => L-Glutamate. (S)-1-Pyrroline-5-carboxylate + NAD+ + 2 H2O <=> L-Glutamate + NADH + H+ (R00707, EC 1.2.1.88). Catalysed by 1-pyrroline-5-carboxylate dehydrogenase: 135223649.
- L-Proline => Hydroxyproline. L-Proline + 2-Oxoglutarate + Oxygen <=> Hydroxyproline + Succinate + CO2 (R01252, EC 1.14.11.2). Catalysed by prolyl 4-hydroxylase: 135202022, 135217428, 135217438, 135217610, 135220727, 135222640, 135208178, 135208179, 135208192, 135208398, 135224160, 135224793, 135224794.
- Hydroxyproline => L-1-Pyrroline-3-hydroxy-5-carboxylate. Hydroxyproline + Quinone <=> L-1-Pyrroline-3-hydroxy-5-carboxylate + Hydroquinone (R03295, EC 1.5.5.3). Catalysed by hydroxyproline dehydrogenase: 135202330.
- L-1-Pyrroline-3-hydroxy-5-carboxylate => Hydroxyproline. Hydroxyproline + NAD+ <=> L-1-Pyrroline-3-hydroxy-5-carboxylate + NADH + H+ (R03291, EC 1.5.1.2). Catalysed by pyrroline-5-carboxylate reductase: P5cr, P5cr-2.
- L-1-Pyrroline-3-hydroxy-5-carboxylate => Hydroxyproline. Hydroxyproline + NADP+ <=> L-1-Pyrroline-3-hydroxy-5-carboxylate + NADPH + H+ (R03293, EC 1.5.1.2). Catalysed by pyrroline-5-carboxylate reductase: P5cr, P5cr-2.
- L-4-Hydroxyglutamate semialdehyde => L-erythro-4-Hydroxyglutamate. L-erythro-4-Hydroxyglutamate + NADH + H+ <=> L-4-Hydroxyglutamate semialdehyde + NAD+ + H2O (R05051, EC 1.2.1.88). Catalysed by 1-pyrroline-5-carboxylate dehydrogenase: 135223649.
- L-erythro-4-Hydroxyglutamate => (4R)-4-Hydroxy-2-oxoglutarate. L-erythro-4-Hydroxyglutamate + 2-Oxoglutarate <=> (4R)-4-Hydroxy-2-oxoglutarate + L-Glutamate (R05052, EC 2.6.1.1). Catalysed by aspartate aminotransferase, cytoplasmic: Got1 (135199992); aspartate aminotransferase, mitochondrial: 135213722, 135213723.
- (4R)-4-Hydroxy-2-oxoglutarate => Glyoxylate + Pyruvate. (4R)-4-Hydroxy-2-oxoglutarate <=> Pyruvate + Glyoxylate (R00471, EC 4.1.3.16). Catalysed by 4-hydroxy-2-oxoglutarate aldolase: 135202576.
- L-1-Pyrroline-3-hydroxy-5-carboxylate => L-erythro-4-Hydroxyglutamate. L-1-Pyrroline-3-hydroxy-5-carboxylate + NAD+ + 2 H2O <=> L-erythro-4-Hydroxyglutamate + NADH + H+ (R04444, EC 1.2.1.88). Catalysed by 1-pyrroline-5-carboxylate dehydrogenase: 135223649.
- L-1-Pyrroline-3-hydroxy-5-carboxylate => L-erythro-4-Hydroxyglutamate. L-1-Pyrroline-3-hydroxy-5-carboxylate + NADP+ + 2 H2O <=> L-erythro-4-Hydroxyglutamate + NADPH + H+ (R04445, EC 1.2.1.88). Catalysed by 1-pyrroline-5-carboxylate dehydrogenase: 135223649.
- D-Proline => 1-Pyrroline-2-carboxylate. D-Proline + Oxygen <=> 1-Pyrroline-2-carboxylate + Hydrogen peroxide (R02894, EC 1.4.3.3). Catalysed by D-amino-acid oxidase: Daao2 (135200346).
- Peptide => L-Proline. Peptide + H2O <=> L-Proline + Peptide (R00135, EC 3.4.11.5). Catalysed by cytosol aminopeptidase: 135197290.

Modules complete in this genome
- Polyamine biosynthesis, arginine => ornithine => putrescine (M00134)
- Proline biosynthesis, glutamate => proline (M00015)
- Proline degradation, proline => glutamate (M00970)
- Proline metabolism (M00972)
